A KEGG organism pathway
Organism: Alkalilimnicola ehrlichii (Prokaryotes > Bacteria > other Gammaproteobacteria > Alkalilimnicola)
The steps and any description are KEGG's general ones. This genome's genes are matched to them by orthology.

Reactions:
3-Hydroxyanthranilate => Cinnavalininate. 2 3-Hydroxyanthranilate + 4 Oxygen <=> Cinnavalininate + 2 Superoxide + 2 Hydrogen peroxide + 2 H+ (R02670, EC 1.11.1.21). Catalysed by catalase-peroxidase: Mlg_1522.
2-Oxoadipate => Glutaryl-CoA. 2-Oxoadipate + CoA + NAD+ <=> Glutaryl-CoA + CO2 + NADH + H+ (R01933, EC 1.2.1.-). Catalysed by dihydrolipoyl dehydrogenase: Mlg_0271, Mlg_2607, Mlg_1181; 2-oxoglutarate dehydrogenase E2 component (dihydrolipoamide succinyltransferase): Mlg_2608.
Crotonoyl-CoA => (S)-3-Hydroxybutanoyl-CoA. (S)-3-Hydroxybutanoyl-CoA <=> Crotonoyl-CoA + H2O (R03026, EC 4.2.1.17). Catalysed by 3-hydroxyacyl-CoA dehydrogenase / enoyl-CoA hydratase / 3-hydroxybutyryl-CoA epimerase: Mlg_2111.
(S)-3-Hydroxybutanoyl-CoA => Acetoacetyl-CoA. (S)-3-Hydroxybutanoyl-CoA + NAD+ <=> Acetoacetyl-CoA + NADH + H+ (R01975, EC 1.1.1.35). Catalysed by 3-hydroxyacyl-CoA dehydrogenase / enoyl-CoA hydratase / 3-hydroxybutyryl-CoA epimerase: Mlg_2111.
Acetoacetyl-CoA => Acetyl-CoA. 2 Acetyl-CoA <=> CoA + Acetoacetyl-CoA (R00238, EC 2.3.1.9). Catalysed by acetyl-CoA C-acetyltransferase: Mlg_0688, Mlg_2706.

Name of this pathway: Tryptophan metabolism - Alkalilimnicola ehrlichii
KEGG pathway aeh00380
Class: Metabolism > Amino acid metabolism
